Organism: Homo sapiens

Predicted complexes listed under this subunit:
1. IFIT3, [this subunit] [hu.MAP]
2. IFNA2, [this subunit] [hu.MAP2]
3. IFNA7, IFNA6, [this subunit], UBA7 [hu.MAP3]
4. IFNA2, IFNA7, [this subunit], UBA7 [hu.MAP3]
5. IFIT3, IFNA14, [this subunit], IFIT1 [hu.MAP]
6. IFNW1, [this subunit], IFNA8, UBR3, OMA1 [hu.MAP2]
7. IFIT3, IFNA14, [this subunit], IFIT1, IFNA8 [hu.MAP]
8. IFNA2, IFNA7, IFNA6, IFNA4, [this subunit], UBA7 [hu.MAP3]
9. [this subunit], UGP2, ZNF318, MROH2B, DNPEP [Havugimana2012]
10. IFNA2, IFNA7, IFNA6, IFNA4, IFNA16, [this subunit], UBA7, UBR3 [hu.MAP3]
11. P01562, IFNA2, IFNA10, IFNA5, IFNA17, IFNA6, IFNA16, [this subunit] [hu.MAP2]
12. P01562, IFNA2, IFNA7, IFNA5, IFNA14, IFNA17, IFNA6, IFNA4, IFNA16, [this subunit], TRIM21, IFNA8, UBA7, UBR3, KDF1 [hu.MAP3]
13. P01562, IFNA2, IFNA7, IFNA21, IFNA5, IFNA14, IFNA17, IFNA6, IFNA4, IFNA16, [this subunit], TRIM21, UBA7, IFI44L, UBR3, IFI44 [hu.MAP3]
14. IFIT3, P01562, IFNA2, IFNA7, IFNA21, IFNA5, IFNA14, IFNA17, IFNA6, IFNA4, IFNA16, [this subunit], IFIT1, TRIM21, IFNA8, UBA7, IFI44L, UBR3, IFI44 [hu.MAP3]

Subunit: ISG15